Pathway: Selenocompound metabolism - Phocoena phocoena (harbor porpoise)
KEGG pathway pphc00450
Organism: Phocoena phocoena (harbor porpoise) (Eukaryotes > Animals > Mammals > Artiodactyla)
Projected from a reference pathway through KEGG orthologs, so not all of it need apply to this organism.
Only part of this genome's gene assignments is listed here.
Class: Metabolism > Metabolism of other amino acids

Reactions
- L-Selenocysteine => L-Alanine + Hydrogen selenide. L-Selenocysteine + Reduced acceptor <=> Hydrogen selenide + L-Alanine + Acceptor (R03599, EC 4.4.1.16). Catalysed by selenocysteine lyase: SCLY (136125744).
- Hydrogen selenide => Selenophosphoric acid. ATP + Hydrogen selenide + H2O <=> AMP + Selenophosphoric acid + Orthophosphate (R03595, EC 2.7.9.3). Catalysed by selenide, water dikinase: SEPHS2 (136134719), SEPHS1 (136143019).
- O-Phosphoseryl-tRNA(Sec) + Selenophosphoric acid => L-Selenocysteinyl-tRNA(Sec). O-Phosphoseryl-tRNA(Sec) + Selenophosphoric acid + H2O <=> L-Selenocysteinyl-tRNA(Sec) + 2 Orthophosphate (R08224, EC 2.9.1.2). Catalysed by O-phospho-L-seryl-tRNASec:L-selenocysteinyl-tRNA synthase: SEPSECS (136123546).
- Dimethyl selenide <=> Trimethylselenonium. S-Adenosyl-L-methionine + Dimethyl selenide <=> S-Adenosyl-L-homocysteine + Trimethylselenonium (R09370, EC 2.1.1.96). Catalysed by methyltransferase: INMT (136128583).
- Selenate => Adenylyl selenate. ATP + Selenate <=> Diphosphate + Adenylyl selenate (R04929, EC 2.7.7.4). Catalysed by 3'-phosphoadenosine 5'-phosphosulfate synthase: PAPSS1 (136123079), PAPSS2 (136135937).
- Se-Methyl-L-selenocysteine => Methaneselenol. Se-Methyl-L-selenocysteine + H2O <=> Pyruvate + Ammonia + Methaneselenol (R09366, EC 4.4.1.1, 4.4.1.13). Catalysed by kynurenine---oxoglutarate transaminase / cysteine-S-conjugate beta-lyase / glutamine---phenylpyruvate transaminase: KYAT1 (136124932), KYAT3 (136127423); cystathionine gamma-lyase: CTH (136123655).
- Se-Methyl-L-selenocysteine => Methylselenopyruvate. Se-Methyl-L-selenocysteine + 4-Methylthio-2-oxobutanoic acid <=> Methylselenopyruvate + L-Methionine (R09373, EC 2.6.1.-). Catalysed by kynurenine---oxoglutarate transaminase / cysteine-S-conjugate beta-lyase / glutamine---phenylpyruvate transaminase: KYAT1, KYAT3.
- L-Selenocystathionine => Selenohomocysteine. L-Selenocystathionine + H2O <=> Selenohomocysteine + Ammonia + Pyruvate (R04941, EC 4.4.1.13). Catalysed by kynurenine---oxoglutarate transaminase / cysteine-S-conjugate beta-lyase / glutamine---phenylpyruvate transaminase: KYAT1, KYAT3.
- Selenohomocysteine => L-Selenomethionine. Selenohomocysteine + 5-Methyltetrahydropteroyltri-L-glutamate <=> L-Selenomethionine + Tetrahydropteroyltri-L-glutamate (R09365, EC 2.1.1.13). Catalysed by 5-methyltetrahydrofolate--homocysteine methyltransferase: MTR (136136689).
- L-Selenomethionine => Methaneselenol. L-Selenomethionine + H2O <=> Methaneselenol + Ammonia + 2-Oxobutanoate (R04770, EC 4.4.1.1). Catalysed by cystathionine gamma-lyase: CTH.
- L-Selenomethionine => Selenomethionyl-tRNA(Met). ATP + L-Selenomethionine + tRNA(Met) <=> AMP + Diphosphate + Selenomethionyl-tRNA(Met) (R04773, EC 6.1.1.10). Catalysed by methionyl-tRNA synthetase: MARS2 (136125910), MARS1 (136131534).
- Selenite => Hydrogen selenide. Hydrogen selenide + 3 NADP+ + 3 H2O <=> Selenite + 3 NADPH + 5 H+ (R03596, EC 1.8.1.9). Catalysed by thioredoxin reductase (NADPH): TXNRD3 (136129250), TXNRD1 (136130601), TXNRD2 (136132899).
- L-Seryl-tRNA(Sec) => O-Phosphoseryl-tRNA(Sec). L-Seryl-tRNA(Sec) + ATP <=> O-Phosphoseryl-tRNA(Sec) + ADP (R08223, EC 2.7.1.164). Catalysed by O-phosphoseryl-tRNA(Sec) kinase: PSTK (136136459).
- Methylselenic acid => Methaneselenol. 2 NADPH + 2 H+ + Methylselenic acid <=> 2 NADP+ + 2 H2O + Methaneselenol (R09372, EC 1.8.1.9). Catalysed by thioredoxin reductase (NADPH): TXNRD3, TXNRD1, TXNRD2.
